Klebsiella pneumoniae C17KP0040

Carbohydrate-active enzymes of this genome, by CAZy family (locus or protein name [GenBank protein]).
Taxonomy ID: 573
Lineage: cellular organisms; Bacteria; Pseudomonadati; Pseudomonadota; Gammaproteobacteria; Enterobacterales; Enterobacteriaceae; Klebsiella; complex; Klebsiella pneumoniae
Glycoside Hydrolases (GH) in 66 proteins; GlycosylTransferases (GT) in 46 proteins; Polysaccharide Lyases (PL) in 1 proteins; Carbohydrate Esterases (CE) in 5 proteins; Carbohydrate-Binding Modules (CBM) in 13 proteins

GH1 (8): HJX14_07340 [QJK27494.1]; HJX14_04720 [QJK27004.1]; HJX14_05655 [QJK27186.1]; HJX14_08670 (AscB) [QJK27739.1]; HJX14_05740 [QJK27203.1]; HJX14_12455 [QJK28412.1]; HJX14_04270 [QJK26925.1]; HJX14_18055 [QJK29442.1]
GH2 (2): HJX14_14350 [QJK28759.1]; HJX14_15535 [QJK28976.1]
GH3 (2): HJX14_16710 (NagZ) [QJK29195.1]; HJX14_08710 (BglX) [QJK27747.1]
GH4 (7): HJX14_00550 [QJK26231.1]; HJX14_23660 [QJK30441.1]; HJX14_00105 [QJK26155.1]; HJX14_15605 [QJK28990.1]; HJX14_13910 [QJK28679.1]; HJX14_24390 [QJK30573.1]; HJX14_16010 [QJK29065.1]
GH5+CBM35 (1): HJX14_05650 [QJK27185.1]
GH8 (2): HJX14_01295 (BcsZ) [QJK26370.1]; HJX14_01255 [QJK26363.1]
GH13 (4): HJX14_09925 (AmyA) [QJK27963.1]; HJX14_13110 [QJK28537.1]; HJX14_23650 (TreC) [QJK30439.1]; HJX14_01010 [QJK26318.1]
GH18 (1): HJX14_16185 [QJK29099.1]
GH23 (5): HJX14_07040 (MltF) [QJK27437.1]; HJX14_10545 (EmtA) [QJK28075.1]; HJX14_03985 (MltC) [QJK26870.1]; HJX14_22645 (SltY) [QJK30267.1]; HJX14_06280 [QJK27304.1]
GH23+CBM50+CBM50 (1): HJX14_21450 (MltD) [QJK30050.1]
GH24 (1): HJX14_06605 [QJK27363.1]
GH31 (2): HJX14_00540 (YicI) [QJK26229.1]; HJX14_18030 [QJK29437.1]
GH32 (2): HJX14_04660 [QJK30972.1]; HJX14_19805 [QJK29752.1]
GH36 (1): HJX14_25905 [QJK30843.1]
GH37 (2): HJX14_10555 [QJK28077.1]; HJX14_01360 (TreF) [QJK26381.1]
GH42 (2): HJX14_23850 [QJK30479.1]; HJX14_20230 [QJK29833.1]
GH43 (1): HJX14_22035 [QJK30149.1]
GH43+CBM91 (2): HJX14_03840 [QJK26847.1]; HJX14_23355 [QJK30389.1]
GH53 (1): HJX14_20235 [QJK29834.1]
GH77 (1): HJX14_01780 (MalQ) [QJK26463.1]
GH78 (2): HJX14_13185 [QJK28550.1]; HJX14_12845 [QJK28487.1]
GH102 (1): HJX14_05145 (MltA) [QJK27087.1]
GH103 (1): HJX14_05830 (MltB) [QJK27221.1]
GH105 (1): HJX14_10090 [QJK27989.1]
GH186 (2): HJX14_16925 (MdoG) [QJK29231.1]; HJX14_12545 [QJK28430.1]
GHnc (6): HJX14_08995 [QJK27802.1]; HJX14_01015 [QJK26319.1]; HJX14_27395 [QJK31359.1]; HJX14_09490 [QJK27892.1]; HJX14_15660 [QJK29001.1]; HJX14_16755 (YceG) [QJK29203.1]
GT2 (12): HJX14_24330 (PgaC) [QJK30561.1]; HJX14_09095 [QJK27821.1]; HJX14_01285 (BcsA) [QJK30942.1]; HJX14_15505 [QJK28970.1]; HJX14_01475 (ArnC) [QJK26404.1]; HJX14_00785 [QJK26275.1]; HJX14_16920 (MdoH) [QJK29230.1]; HJX14_09010 [QJK27805.1]; HJX14_00850 [QJK26288.1]; HJX14_09085 [QJK27819.1]; HJX14_00775 [QJK26273.1]; HJX14_01235 (BcsA) [QJK26359.1]
GT4 (5): HJX14_09090 [QJK27820.1]; HJX14_09015 [QJK27806.1]; HJX14_00790 [QJK26276.1]; HJX14_09005 [QJK27804.1]; HJX14_00795 [QJK26277.1]
GT4+GT2 (1): HJX14_23375 [QJK30392.1]
GT5 (1): HJX14_01730 (GlgA) [QJK26453.1]
GT9 (5): HJX14_00800 (RfaQ) [QJK26278.1]; HJX14_00830 (RfaF) [QJK26284.1]; HJX14_00825 (RfaC) [QJK26283.1]; HJX14_16290 [QJK31089.1]; HJX14_00810 [QJK26280.1]
GT19 (1): HJX14_21605 (LpxB) [QJK30073.1]
GT20 (1): HJX14_10075 (OtsA) [QJK27986.1]
GT26 (1): HJX14_25440 (RffM) [QJK30758.1]
GT28 (1): HJX14_22135 (MurG) [QJK30169.1]
GT30 (1): HJX14_00780 (WaaA) [QJK26274.1]
GT35 (3): HJX14_17270 [QJK29295.1]; HJX14_01735 (GlgP) [QJK26454.1]; HJX14_01775 (MalP) [QJK26462.1]
GT51 (4): HJX14_21760 (MrcB) [QJK30103.1]; HJX14_07205 (PbpC) [QJK27469.1]; HJX14_01875 (MrcA) [QJK26482.1]; HJX14_02660 (MtgA) [QJK26633.1]
GT56 (1): HJX14_25450 [QJK30760.1]
GT73 (1): HJX14_00820 [QJK26282.1]
GT83 (1): HJX14_01490 (ArnT) [QJK26407.1]
GT111+GT8 (1): HJX14_09075 [QJK27817.1]
GT119 (2): HJX14_22140 (FtsW) [QJK30170.1]; HJX14_18995 (MrdB) [QJK29603.1]
GT120 (1): HJX14_25445 (WzyE) [QJK30759.1]
GT121 (1): HJX14_00815 [QJK26281.1]
PL22 (1): HJX14_04625 [QJK26988.1]
CE4 (1): HJX14_13390 (PuuE) [QJK28587.1]
CE4+GH153 (1): HJX14_24325 (PgaB) [QJK30560.1]
CE8 (1): HJX14_18365 [QJK29503.1]
CE9 (1): HJX14_18835 (NagA) [QJK29581.1]
CE11 (1): HJX14_22105 (LpxC) [QJK30163.1]
CBM34+GH13 (1): HJX14_20690 (MalZ) [QJK29922.1]
CBM41+CBM48+GH13 (1): HJX14_21775 (PulA) [QJK30105.1]
CBM48+GH13 (2): HJX14_01720 (GlgX) [QJK26451.1]; HJX14_01715 (GlgB) [QJK26450.1]
CBM50 (4): HJX14_04360 [QJK26942.1]; HJX14_10180 (MepM) [QJK28007.1]; HJX14_13670 (LysM) [QJK28636.1]; HJX14_05470 (NlpD) [QJK27149.1]